Cobalamine/B12 biosynthesis in Bacillus licheniformis DSM 13 ATCC 14580

Genome GCF_000008425.1 (Bacilli); 3 of 24 orthologous groups present.

- CysG, Uroporphyrinogen-III C-methyltransferase (COG0007; EC 2.1.1.107): BLI_RS02390 (WP_003178986.1, 486 aa), BLI_RS08805 (WP_003181644.1, 257 aa)
  uroporphyrinogen III + 2 S-adenosyl-L-methionine = precorrin-2 + 2 S-adenosyl-L-homocysteine + H(+)
- PduO, Cob(II)alamin adenosyltransferase (COG2096; EC 2.5.1.17): BLI_RS17225 (WP_003185135.1, 192 aa)
  (1) 2 cob(II)alamin + reduced [electron-transfer flavoprotein] + 2 ATP = 2 adenosylcob(III)alamin + 2 triphosphate + oxidized [electron-transfer flavoprotein] + 3 H(+). (2) 2 cob(II)yrinate a,c diamide + reduced [electron-transfer flavoprotein] + 2 ATP = 2 adenosylcob(III)yrinate a,c-diamide + 2 triphosphate + oxidized [electron-transfer flavoprotein] + 3 H(+)
- SirB, Sirohydrochlorin ferrochelatase (COG2138; EC 4.99.1.3): BLI_RS08810 (WP_003181646.1, 261 aa)
  (1) Co-sirohydrochlorin + 2 H(+) = sirohydrochlorin + Co(2+). (2) Co-precorrin-2 + 3 H(+) = precorrin-2 + Co(2+)
Not found in this genome: CobF (COG2243), CobJ (COG1010), CobM (COG2875), CobK (COG2099), CobL (COG2241), CobL (COG2242), CobH (COG2082), CobB (COG1797), CobN (COG1429), CobT2 (COG4547), BtuR (COG2109), CobQ (COG1492), CbiB (COG1270), CobY (COG2266), CobU (COG2087), CobS (COG0368), CbiK (COG4822), CbiG (COG2073), CbiD (COG1903), CobT (COG2038), CbiZ (COG1865)
